L-threonine biosynthesis in Thauera aromatica K172

Class: Amino-acid biosynthesis. Proteins placed by automatic annotation (unreviewed entries).

Sub-pathway: L-threonine from L-aspartate
Step 1 of 5: aspartate kinase (EC 2.7.2.4). Genes: Tharo_1088 (A0A2R4BL19)
  L-aspartate + ATP = 4-phospho-L-aspartate + ADP [RHEA:23776]
Step 2 of 5: aspartate-semialdehyde dehydrogenase (EC 1.2.1.11). Genes: asd (Tharo_1184, A0A2R4BLA4)
  L-aspartate 4-semialdehyde + phosphate + NADP(+) = 4-phospho-L-aspartate + NADPH + H(+) [RHEA:24284]
Step 4 of 5: homoserine kinase (EC 2.7.1.39). Genes: thrB (Tharo_3187, A0A2R4BRV0)
  L-homoserine + ATP = O-phospho-L-homoserine + ADP + H(+) [RHEA:13985]
Step 5 of 5: threonine synthase (EC 4.2.3.1). Genes: Tharo_1785 (A0A2R4BN96)
  O-phospho-L-homoserine + H2O = L-threonine + phosphate [RHEA:10840]

Not placed at a step:
Other members. Genes: Tharo_1781 (A0A2R4BN16)
